L-alanine degradation via dehydrogenase pathway in Planobispora longispora

Class: Amino-acid degradation. Proteins placed by automatic annotation (unreviewed entries).

Sub-pathway: NH(3) and pyruvate from L-alanine
Step 1 of 1: alanine dehydrogenase (EC 1.4.1.1). Genes: ald (Plo01_10460, A0A8J3RF73), Plo01_61740 (A0A8J3W8D0)
  L-alanine + NAD(+) + H2O = pyruvate + NH4(+) + NADH + H(+) [RHEA:18405]
